Lipoprotein biosynthesis (diacylglyceryl transfer) in [Clostridium] symbiosum WAL-14163

Class: Protein modification. Proteins placed by automatic annotation (unreviewed entries).

Member: phosphatidylglycerol--prolipoprotein diacylglyceryl transferase (EC 2.5.1.145). Genes: lgt (HMPREF9474_04603, E7GUK8)
  L-cysteinyl-[prolipoprotein] + a 1,2-diacyl-sn-glycero-3-phospho-(1'-sn-glycerol) = an S-1,2-diacyl-sn-glyceryl-L-cysteinyl-[prolipoprotein] + sn-glycerol 1-phosphate + H(+) [RHEA:56712]
